Na+-translocating Fd:NADH oxidoreductase in Vibrio anguillarum M3

Genome GCF_000462975.1 (Gammaproteobacteria); 6 of 6 orthologous groups present.

- RnfA, Na+-translocating ferredoxin:NAD+ oxidoreductase RNF, RnfA subunit (COG4657; EC 7.2.1.2): N175_RS10215 (WP_010318463.1, 193 aa)
- RnfB, Na+-translocating ferredoxin:NAD+ oxidoreductase RNF, RnfB subunit (COG2878; EC 7.2.1.2): N175_RS10220 (WP_013857280.1, 195 aa)
- RnfC, Na+-translocating ferredoxin:NAD+ oxidoreductase  RNF, RnfC subunit (COG4656; EC 7.2.1.2): N175_RS10225 (WP_013857281.1, 776 aa)
- RnfD, Na+-translocating ferredoxin:NAD+ oxidoreductase  RNF, RnfD subunit (COG4658; EC 7.2.1.2): N175_RS10230 (WP_013857282.1, 348 aa)
- RnfE, Na+-translocating ferredoxin:NAD+ oxidoreductase  RNF, RnfE subunit (COG4660; EC 7.2.1.2): N175_RS10240 (WP_010318468.1, 230 aa)
- RnfG, Na+-translocating ferredoxin:NAD+ oxidoreductase RNF, RnfG subunit (COG4659; EC 7.2.1.2): N175_RS10235 (WP_013857283.1, 212 aa)
